Clusters of the STRING functional association network
Organism: Veillonella parvula

Holliday junction helicase complex, and Queuosine biosynthesis: ruvC, ruvA, ruvB, queA, tgt
Mixed, incl. tRNA (guanine-N1-)-methyltransferase activity, and Transcription regulation: GCA_002005185_01227, DWV36_09215, GCA_002005185_01229, GCA_002005185_01230, GCA_002005185_01231
Mostly uncharacterized, incl. ABC transporter, CbiO/EcfA subunit, and Positive regulation of cellular process: truA, ecfT, ecfA, ecfA-2, GCA_002005185_00379, GCA_002005185_00380, GCA_002005185_00441, GCA_002005185_00442, GCA_002005185_00700, GCA_002005185_00701, GCA_002005185_00702, GCA_002005185_00761, GCA_002005185_00847, CYK26_08560, trmB, GCA_002005185_01199, GCA_002005185_01200, rapZ, GCA_002005185_01202, whiA, GCA_002005185_01204, GCA_002005185_01215, GCA_002005185_01217, GCA_002005185_01252, CYK26_00135, GCA_002005185_01271, rsmA, CYK26_00265, GCA_002005185_01413, CYK26_02525, GCA_002005185_01794, GCA_002005185_01839, GCA_002005185_01840, tmcAL, GCA_002005185_01967, GCA_002005185_01968, GCA_002005185_01969
Mostly uncharacterized, incl. RNA destabilization, and PD-(D/E)XK endonuclease-like domain, AddAB-type: GCA_002005185_00379, GCA_002005185_00380, GCA_002005185_00761, CYK26_08560, trmB, GCA_002005185_01199, GCA_002005185_01200, rapZ, GCA_002005185_01202, whiA, GCA_002005185_01204, GCA_002005185_01217, GCA_002005185_01252, CYK26_00135, GCA_002005185_01271, rsmA, CYK26_02525, GCA_002005185_01794, GCA_002005185_01839, GCA_002005185_01840, tmcAL
Mixed, incl. PD-(D/E)XK endonuclease-like domain, AddAB-type, and tRNA methyltransferase activity: GCA_002005185_00379, GCA_002005185_00380, CYK26_08560, trmB, GCA_002005185_01217, GCA_002005185_01252, CYK26_00135, GCA_002005185_01271, rsmA, CYK26_02525, GCA_002005185_01794, GCA_002005185_01839, GCA_002005185_01840, tmcAL
Mixed, incl. PD-(D/E)XK endonuclease-like domain, AddAB-type, and Sigma-70, region 4: GCA_002005185_00379, GCA_002005185_00380, CYK26_08560, GCA_002005185_01217, GCA_002005185_01839, GCA_002005185_01840
Mixed, incl. RNA (guanine-N7)-methylation, and rRNA (adenine) methyltransferase activity: trmB, CYK26_00135, GCA_002005185_01271, rsmA, tmcAL
RNA destabilization, and Regulation of sporulation: GCA_002005185_01200, rapZ, GCA_002005185_01202, whiA, GCA_002005185_01204
Mixed, incl. ABC transporter, CbiO/EcfA subunit, and BioY family: truA, ecfT, ecfA, ecfA-2, GCA_002005185_00441, GCA_002005185_00442, GCA_002005185_00700, GCA_002005185_00701, GCA_002005185_00702, GCA_002005185_00847, GCA_002005185_01215, CYK26_00265
ABC transporter, CbiO/EcfA subunit, and Cobalt transport protein: ecfT, ecfA, ecfA-2, GCA_002005185_00700, GCA_002005185_00701, GCA_002005185_00702
Mostly uncharacterized, incl. glycyl-tRNA aminoacylation, and GTP binding domain: GCA_002005185_01596, GCA_002005185_01597, GCA_002005185_01600, CYK26_01855, CYK26_01860, trmFO, GCA_002005185_01609, GCA_002005185_01610, DWV36_05860, rnhB, GCA_002005185_01613, glyS, glyQ, GCA_002005185_01618, GCA_002005185_01619, GCA_002005185_01620, GCA_002005185_01621, GCA_002005185_01622, DWV36_04055, GCA_002005185_01624, GCA_002005185_01625, GCA_002005185_01626, GCA_002005185_01627, era, ybeY, GCA_002005185_01630, GCA_002005185_01631, GCA_002005185_01632, GCA_002005185_01633
Mixed, incl. glycyl-tRNA aminoacylation, and Ribosome biogenesis: glyS, glyQ, GCA_002005185_01618, GCA_002005185_01619, GCA_002005185_01620, GCA_002005185_01621, GCA_002005185_01622, DWV36_04055, GCA_002005185_01624, GCA_002005185_01625, GCA_002005185_01626, GCA_002005185_01627, era, ybeY, GCA_002005185_01630, GCA_002005185_01631, GCA_002005185_01632, GCA_002005185_01633
Mixed, incl. Ribosome biogenesis, and ELP3/YhcC: GCA_002005185_01622, DWV36_04055, GCA_002005185_01624, GCA_002005185_01625, GCA_002005185_01626, GCA_002005185_01627, era, ybeY, GCA_002005185_01630, GCA_002005185_01631, GCA_002005185_01632, GCA_002005185_01633
Ribosomal protein L9/RNase H1, N-terminal, and Ribosome: rpsI, rplM, rplI, rpsF, rpsR, rpsP
Mixed, incl. AAA domain, and K Homology domain, type 2: GCA_002005185_01626, GCA_002005185_01627, era, ybeY, GCA_002005185_01630
Mixed, incl. glycyl-tRNA aminoacylation, and POTRA domain, ShlB-type: glyS, glyQ, GCA_002005185_01618, GCA_002005185_01619, GCA_002005185_01620, GCA_002005185_01621
Mixed, incl. Horizontal gene transfer, and SLBB domain: GCA_002005185_01596, GCA_002005185_01597, GCA_002005185_01600, CYK26_01855, CYK26_01860, trmFO, GCA_002005185_01609, GCA_002005185_01610, DWV36_05860, rnhB, GCA_002005185_01613
Mixed, incl. MnmG, N-terminal domain, and Subunit ChlI of Mg-chelatase: trmFO, GCA_002005185_01609, GCA_002005185_01610, DWV36_05860, rnhB, GCA_002005185_01613
Mixed, incl. SLBB domain, and Aminopeptidase: GCA_002005185_01596, GCA_002005185_01597, GCA_002005185_01600, CYK26_01855, CYK26_01860
Mostly uncharacterized, incl. Iron-sulfur cluster assembly, and tRNA threonylcarbamoyladenosine modification: GCA_002005185_00826, selD, GCA_002005185_00895, GCA_002005185_00912, GCA_002005185_00913, GCA_002005185_00914, GCA_002005185_00915, GCA_002005185_01665, CYK26_02185, sufS, GCA_002005185_01668, GCA_002005185_01669, GCA_002005185_01670, CYK26_02215, GCA_002005185_01675, GCA_002005185_01676, tsaD, rimI, GCA_002005185_01679, GCA_002005185_01680, thiL, D3219_07425, GCA_002005185_01683, GCA_002005185_01684, nnrD, acpS, D3219_07400, CYK26_02305, GCA_002005185_01691, psd, GCA_002005185_01695, recG, GCA_002005185_01929
Mixed, incl. tRNA threonylcarbamoyladenosine modification, and Glycerophospholipid metabolism: GCA_002005185_01675, GCA_002005185_01676, tsaD, rimI, GCA_002005185_01679, GCA_002005185_01680, thiL, D3219_07425, GCA_002005185_01683, GCA_002005185_01684, nnrD, acpS, D3219_07400, CYK26_02305, GCA_002005185_01691, psd, GCA_002005185_01695, recG
Mixed, incl. tRNA threonylcarbamoyladenosine modification, and cheY-homologous receiver domain: GCA_002005185_01675, GCA_002005185_01676, tsaD, rimI, GCA_002005185_01679, GCA_002005185_01680, thiL, D3219_07425, GCA_002005185_01683, GCA_002005185_01684, nnrD, acpS, D3219_07400
tRNA threonylcarbamoyladenosine modification, and PurM-like, N-terminal domain: tsaD, rimI, GCA_002005185_01679, GCA_002005185_01680, thiL
Glycerophospholipid metabolism, and Glycosyl transferase family 2: CYK26_02305, GCA_002005185_01691, psd, GCA_002005185_01695, recG
Mixed, incl. Iron-sulfur cluster assembly, and D-isomer specific 2-hydroxyacid dehydrogenase, catalytic domain: GCA_002005185_00826, selD, GCA_002005185_00895, GCA_002005185_00912, GCA_002005185_00913, GCA_002005185_00914, GCA_002005185_00915, GCA_002005185_01665, CYK26_02185, sufS, GCA_002005185_01668, GCA_002005185_01669, GCA_002005185_01670, CYK26_02215, GCA_002005185_01929
Iron-sulfur cluster assembly, and Cys/Met metabolism PLP-dependent enzyme: CYK26_02185, sufS, GCA_002005185_01668, GCA_002005185_01669, GCA_002005185_01670
Mixed, incl. AhpD-like, and Selenocysteine metabolic process: selD, GCA_002005185_00895, GCA_002005185_00912, GCA_002005185_00913, GCA_002005185_00914, GCA_002005185_00915
Large ribosomal subunit rRNA binding, and Regulation of DNA-templated transcription, elongation: rplL, rplJ, rplA, GCA_002005185_00155, nusG
Mixed, incl. Pseudouridine synthase, RluA-like, conserved site, and Bacterial nucleoid: GCA_002005185_00278, GCA_002005185_00279, GCA_002005185_00280, GCA_002005185_00281, GCA_002005185_00283, recR, CYK26_04710, GCA_002005185_00287, GCA_002005185_00288, GCA_002005185_00290, GCA_002005185_00291, GCA_002005185_00292, GCA_002005185_00294, GCA_002005185_00696
Mixed, incl. Bacterial nucleoid, and PemK-like, MazF-like toxin of type II toxin-antitoxin system: GCA_002005185_00281, GCA_002005185_00283, recR, CYK26_04710, GCA_002005185_00287, GCA_002005185_00288
Mixed, incl. Polysaccharide metabolic process, and Amino sugar and nucleotide sugar metabolism: D3219_09780, GCA_002005185_00589, GCA_002005185_00590, GCA_002005185_00592, GCA_002005185_00593, GCA_002005185_00595, GCA_002005185_00597, GCA_002005185_00598, GCA_002005185_00599, GCA_002005185_00600, GCA_002005185_00601, GCA_002005185_00602, GCA_002005185_00603, GCA_002005185_00604, GCA_002005185_00605, GCA_002005185_00607, GCA_002005185_00608, GCA_002005185_00609, GCA_002005185_00610, GCA_002005185_00611, GCA_002005185_00821, GCA_002005185_00822, GCA_002005185_01295, GCA_002005185_01296, GCA_002005185_01298, GCA_002005185_01299, GCA_002005185_01300, GCA_002005185_01301, GCA_002005185_01302, GCA_002005185_01303, GCA_002005185_01304, GCA_002005185_01306, GCA_002005185_01307, GCA_002005185_01308, GCA_002005185_01309, GCA_002005185_01310, GCA_002005185_01311, GCA_002005185_01312, GCA_002005185_01313, CYK26_00350, CYK26_00355, GCA_002005185_01316, GCA_002005185_01317, GCA_002005185_01318, GCA_002005185_01319, GCA_002005185_01320, GCA_002005185_01321, D3219_05355, GCA_002005185_01323, GCA_002005185_01324, GCA_002005185_01325, GCA_002005185_01326, GCA_002005185_01327, GCA_002005185_01328, GCA_002005185_01329, GCA_002005185_01330, DWV36_07695, GCA_002005185_01332
Mixed, incl. Polysaccharide metabolic process, and O-Antigen nucleotide sugar biosynthesis: GCA_002005185_00589, GCA_002005185_00590, GCA_002005185_00592, GCA_002005185_00593, GCA_002005185_00595, GCA_002005185_00597, GCA_002005185_00598, GCA_002005185_00599, GCA_002005185_00600, GCA_002005185_00601, GCA_002005185_00602, GCA_002005185_00603, GCA_002005185_00604, GCA_002005185_00605, GCA_002005185_00607, GCA_002005185_00608, GCA_002005185_00609, GCA_002005185_00610, GCA_002005185_00611, GCA_002005185_00821, GCA_002005185_00822, GCA_002005185_01295, GCA_002005185_01303, GCA_002005185_01306, CYK26_00355, GCA_002005185_01316, GCA_002005185_01317, GCA_002005185_01318, GCA_002005185_01319, GCA_002005185_01320, GCA_002005185_01321, D3219_05355, GCA_002005185_01323, GCA_002005185_01324, GCA_002005185_01325, GCA_002005185_01326, GCA_002005185_01327, GCA_002005185_01328, GCA_002005185_01329, GCA_002005185_01330, DWV36_07695, GCA_002005185_01332
Mixed, incl. Polysaccharide metabolic process, and O-Antigen nucleotide sugar biosynthesis: GCA_002005185_00595, GCA_002005185_00597, GCA_002005185_00598, GCA_002005185_00599, GCA_002005185_00600, GCA_002005185_00601, GCA_002005185_00602, GCA_002005185_00603, GCA_002005185_00604, GCA_002005185_00605, GCA_002005185_00607, GCA_002005185_00608, GCA_002005185_00609, GCA_002005185_00610, GCA_002005185_00611, GCA_002005185_01295, GCA_002005185_01303, GCA_002005185_01306, CYK26_00355, GCA_002005185_01316, GCA_002005185_01317, GCA_002005185_01318, GCA_002005185_01319, GCA_002005185_01320, GCA_002005185_01321, D3219_05355, GCA_002005185_01323, GCA_002005185_01324, GCA_002005185_01325, GCA_002005185_01326, GCA_002005185_01327, GCA_002005185_01328, GCA_002005185_01329, GCA_002005185_01330, DWV36_07695, GCA_002005185_01332
Mixed, incl. O-Antigen nucleotide sugar biosynthesis, and Glycosyltransferase Family 4: GCA_002005185_00595, GCA_002005185_00597, GCA_002005185_00599, GCA_002005185_00600, GCA_002005185_00601, GCA_002005185_00602, GCA_002005185_00603, GCA_002005185_00604, GCA_002005185_00605, GCA_002005185_00607, GCA_002005185_00608, GCA_002005185_00609, GCA_002005185_00610, GCA_002005185_00611, GCA_002005185_01295, GCA_002005185_01303, GCA_002005185_01306, GCA_002005185_01329, GCA_002005185_01330
Mixed, incl. Glycosyltransferase Family 4, and O-Antigen ligase: GCA_002005185_00595, GCA_002005185_00597, GCA_002005185_00600, GCA_002005185_00601, GCA_002005185_00602, GCA_002005185_00603, GCA_002005185_00604, GCA_002005185_00605, GCA_002005185_00607, GCA_002005185_00610, GCA_002005185_00611
Mixed, incl. LicD family, and Glycosyltransferase Family 4: GCA_002005185_00601, GCA_002005185_00602, GCA_002005185_00603, GCA_002005185_00605, GCA_002005185_00607
Galactose metabolism: GCA_002005185_00599, GCA_002005185_00608, GCA_002005185_01295, GCA_002005185_01303, GCA_002005185_01306
Polysaccharide biosynthetic process, and SLBB domain: GCA_002005185_00598, CYK26_00355, GCA_002005185_01316, GCA_002005185_01317, GCA_002005185_01318, GCA_002005185_01319, GCA_002005185_01320, GCA_002005185_01321, D3219_05355, GCA_002005185_01323, GCA_002005185_01324, GCA_002005185_01325, GCA_002005185_01332
Mixed, incl. LicD family, and O-antigen ligase-related: GCA_002005185_01321, D3219_05355, GCA_002005185_01323, GCA_002005185_01324, GCA_002005185_01325
Protein tyrosine kinase activity, and SLBB domain: GCA_002005185_00598, CYK26_00355, GCA_002005185_01317, GCA_002005185_01318, GCA_002005185_01332
